S-adenosylmethioninamine biosynthesis in Phasianus colchicus

Class: Amine and polyamine biosynthesis. Proteins placed by automatic annotation (unreviewed entries).

Sub-pathway: S-adenosylmethioninamine from S-adenosyl-L-methionine
Step 1 of 1: adenosylmethionine decarboxylase (EC 4.1.1.50). Genes: ENSPCLG00000014487.1 (A0A669QCF4)
  S-adenosyl-L-methionine + H(+) = S-adenosyl 3-(methylsulfanyl)propylamine + CO2 [RHEA:15981]
